# RNA processing > RNA 3'-end processing > mRNA polyadenylation > Cleavage and Polyadenylation Specificity Factor (CPSF) complex > component CPSF100/Ydh1

Organism: Oryza brachyantha
Source: MapMan bin assignment (PLAZA 5.0)

Genes assigned to this bin (1):
- LOC102719146 (cleavage and polyadenylation specificity factor subunit 2)

Identifier: 16.3.1.2.2
Parent bin: RNA processing > RNA 3'-end processing > mRNA polyadenylation > Cleavage and Polyadenylation Specificity Factor (CPSF) complex
